Pentose and glucuronate interconversion in Wenyingzhuangia marina

Class: Carbohydrate metabolism. Proteins placed by automatic annotation (unreviewed entries).

Member: glucuronate isomerase (EC 5.3.1.12). Genes: uxaC (SAMN05444281_1085, A0A1M5U7L8)
  D-glucuronate = D-fructuronate [RHEA:13049]
  aldehydo-D-galacturonate = keto-D-tagaturonate [RHEA:27702]
Member: mannonate dehydratase (EC 4.2.1.8). Genes: uxuA (SAMN05444281_2559, A0A1M5WQV9)
  D-mannonate = 2-dehydro-3-deoxy-D-gluconate + H2O [RHEA:20097]
